Organism: Paragemmobacter kunshanensis. Proteins placed by automatic annotation (unreviewed entries).

Sub-pathway: D-glyceraldehyde 3-phosphate and glycerone phosphate from D-glucose
Step 2 of 4: glucose-6-phosphate isomerase (EC 5.3.1.9). Genes: pgi (G5V65_13460, A0A6M1U6E1)
  alpha-D-glucose 6-phosphate = beta-D-fructose 6-phosphate [RHEA:11816]

Sub-pathway: D-glyceraldehyde 3-phosphate from glycerone phosphate
Step 1 of 1: triose-phosphate isomerase (EC 5.3.1.1). Genes: tpiA (G5V65_11565, A0A6M1U5H0)
  D-glyceraldehyde 3-phosphate = dihydroxyacetone phosphate [RHEA:18585]

Sub-pathway: pyruvate from D-glyceraldehyde 3-phosphate
Step 2 of 5: phosphoglycerate kinase (EC 2.7.2.3). Genes: pgk (G5V65_08205, A0A6M1TLL3)
  (2R)-3-phosphoglycerate + ATP = (2R)-3-phospho-glyceroyl phosphate + ADP [RHEA:14801]
Step 3 of 5: phosphoglycerate mutase (2,3-diphosphoglycerate-dependent) (EC 5.4.2.11); phosphoglycerate mutase (2,3-diphosphoglycerate-independent) (EC 5.4.2.12). Genes: gpmI (G5V65_04665, A0A6M1TPV2)
  (2R)-2-phosphoglycerate = (2R)-3-phosphoglycerate [RHEA:15901]
Step 4 of 5: phosphopyruvate hydratase (EC 4.2.1.11). Genes: eno (G5V65_08165, A0A6M1U982)
  (2R)-2-phosphoglycerate = phosphoenolpyruvate + H2O [RHEA:10164]
Step 5 of 5: pyruvate kinase (EC 2.7.1.40). Genes: pyk (G5V65_00740, A0A6M1TVY4)
  pyruvate + ATP = phosphoenolpyruvate + ADP + H(+) [RHEA:18157]

Not placed at a step:
Other members. Genes: G5V65_08210 (A0A6M1TSE9)

Pathway: glycolysis (carbohydrate degradation) in Paragemmobacter kunshanensis.
